AMP biosynthesis via salvage pathway in Colletotrichum incanum

Class: Purine metabolism. Proteins placed by automatic annotation (unreviewed entries).

Sub-pathway: AMP from adenine
Step 1 of 1: adenine phosphoribosyltransferase (EC 2.4.2.7). Genes: CI238_06707 (A0A162N3Q0)
  AMP + diphosphate = 5-phospho-alpha-D-ribose 1-diphosphate + adenine [RHEA:16609]

Sub-pathway: AMP from adenosine
Step 1 of 1: adenosine kinase (EC 2.7.1.20). Genes: CI238_00279 (A0A166QVS1)
  adenosine + ATP = AMP + ADP + H(+) [RHEA:20824]
